Tetrahydrofolate biosynthesis in Mycetomoellerius zeteki

Class: Cofactor biosynthesis. Proteins placed by automatic annotation (unreviewed entries).

Sub-pathway: 5,6,7,8-tetrahydrofolate from 7,8-dihydrofolate
Step 1 of 1: dihydrofolate reductase (EC 1.5.1.3). Genes: ALC60_10147 (A0A151WSI4)
  (6S)-5,6,7,8-tetrahydrofolate + NADP(+) = 7,8-dihydrofolate + NADPH + H(+) [RHEA:15009]
